Proline degradation in Faecalibacillus intestinalis 14EGH31

Genome GCF_015097455.1 (Erysipelotrichia); 1 of 2 orthologous groups present.

- AdhE, Succinate-semialdehyde dehydrogenase (COG1012; EC 1.2.1.16): Fi14EGH31_RS12895 (WP_022001239.1, 881 aa)
  (1) succinate semialdehyde + NADP(+) + H2O = succinate + NADPH + 2 H(+). (2) succinate semialdehyde + NAD(+) + H2O = succinate + NADH + 2 H(+)
Not found in this genome: PutA (COG0506)
